Tp57577_TGAC_v2_gene18312 targets
Trifolium pratense, PlantRegMap

Method: promoter motif matches that lie in conserved elements or pass the FunTFBS conservation filter

Targets with a functional binding site (FunTFBS) (12):
Tp57577_TGAC_v2_gene10272, Tp57577_TGAC_v2_gene11756, Tp57577_TGAC_v2_gene14878, Tp57577_TGAC_v2_gene16682, Tp57577_TGAC_v2_gene19472, Tp57577_TGAC_v2_gene22777, Tp57577_TGAC_v2_gene23200, Tp57577_TGAC_v2_gene24932, Tp57577_TGAC_v2_gene30666, Tp57577_TGAC_v2_gene35976, Tp57577_TGAC_v2_gene5432, Tp57577_TGAC_v2_gene8879

Targets with a motif in a conserved element (94):
Tp57577_TGAC_v2_gene3370, Tp57577_TGAC_v2_gene16451, Tp57577_TGAC_v2_gene33625, Tp57577_TGAC_v2_gene10353, Tp57577_TGAC_v2_gene25791, Tp57577_TGAC_v2_gene21897, Tp57577_TGAC_v2_gene37023, Tp57577_TGAC_v2_gene33862, Tp57577_TGAC_v2_gene38778, Tp57577_TGAC_v2_gene25857, Tp57577_TGAC_v2_gene18615, Tp57577_TGAC_v2_gene38983, Tp57577_TGAC_v2_gene694, Tp57577_TGAC_v2_gene1467, Tp57577_TGAC_v2_gene5099, Tp57577_TGAC_v2_gene29166, Tp57577_TGAC_v2_gene38772, Tp57577_TGAC_v2_gene14517, Tp57577_TGAC_v2_gene26821, Tp57577_TGAC_v2_gene6604, Tp57577_TGAC_v2_gene27680, Tp57577_TGAC_v2_gene17669, Tp57577_TGAC_v2_gene5875, Tp57577_TGAC_v2_gene26433, Tp57577_TGAC_v2_gene39239,
Tp57577_TGAC_v2_gene6284, Tp57577_TGAC_v2_gene3529, Tp57577_TGAC_v2_gene1399, Tp57577_TGAC_v2_gene12237, Tp57577_TGAC_v2_gene11641, Tp57577_TGAC_v2_gene28703, Tp57577_TGAC_v2_gene28175, Tp57577_TGAC_v2_gene39156, Tp57577_TGAC_v2_gene9207, Tp57577_TGAC_v2_gene38406, Tp57577_TGAC_v2_gene13146, Tp57577_TGAC_v2_gene6494, Tp57577_TGAC_v2_gene4632, Tp57577_TGAC_v2_gene36825, Tp57577_TGAC_v2_gene21566, Tp57577_TGAC_v2_gene8887, Tp57577_TGAC_v2_gene5952, Tp57577_TGAC_v2_gene13811, Tp57577_TGAC_v2_gene24099, Tp57577_TGAC_v2_gene10549, Tp57577_TGAC_v2_gene28185, Tp57577_TGAC_v2_gene4678, Tp57577_TGAC_v2_gene21688, Tp57577_TGAC_v2_gene33384, Tp57577_TGAC_v2_gene18565,
Tp57577_TGAC_v2_gene21709, Tp57577_TGAC_v2_gene30210, Tp57577_TGAC_v2_gene12506, Tp57577_TGAC_v2_gene6235, Tp57577_TGAC_v2_gene6651, Tp57577_TGAC_v2_gene19654, Tp57577_TGAC_v2_gene18651, Tp57577_TGAC_v2_gene3740, Tp57577_TGAC_v2_gene16076, Tp57577_TGAC_v2_gene12082, Tp57577_TGAC_v2_gene21356, Tp57577_TGAC_v2_gene13180, Tp57577_TGAC_v2_gene19477, Tp57577_TGAC_v2_gene19940, Tp57577_TGAC_v2_gene19503, Tp57577_TGAC_v2_gene34319, Tp57577_TGAC_v2_gene10563, Tp57577_TGAC_v2_gene15817, Tp57577_TGAC_v2_gene11322, Tp57577_TGAC_v2_gene33675, Tp57577_TGAC_v2_gene31815, Tp57577_TGAC_v2_gene1509, Tp57577_TGAC_v2_gene19067, Tp57577_TGAC_v2_gene14919, Tp57577_TGAC_v2_gene11720,
Tp57577_TGAC_v2_gene11218, Tp57577_TGAC_v2_gene31781, Tp57577_TGAC_v2_gene32504, Tp57577_TGAC_v2_gene9436, Tp57577_TGAC_v2_gene24780, Tp57577_TGAC_v2_gene12711, Tp57577_TGAC_v2_gene35890, Tp57577_TGAC_v2_gene5922, Tp57577_TGAC_v2_gene30184, Tp57577_TGAC_v2_gene8692, Tp57577_TGAC_v2_gene5940, Tp57577_TGAC_v2_gene21608, Tp57577_TGAC_v2_gene24833, Tp57577_TGAC_v2_gene9020, Tp57577_TGAC_v2_gene30757, Tp57577_TGAC_v2_gene35077, Tp57577_TGAC_v2_gene26768, Tp57577_TGAC_v2_gene570, Tp57577_TGAC_v2_gene6821
